Protoporphyrin-IX biosynthesis in Apolygus lucorum

Class: Porphyrin-containing compound metabolism. Proteins placed by automatic annotation (unreviewed entries).

Sub-pathway: coproporphyrinogen-III from 5-aminolevulinate
Step 3 of 4: uroporphyrinogen-III synthase (EC 4.2.1.75). Genes: GE061_009215 (A0A6A4K8R2)
  hydroxymethylbilane = uroporphyrinogen III + H2O [RHEA:18965]

Not placed at a step:
Other members. Genes: GE061_009148 (A0A6A4KB48)
